Bacterial invasion of epithelial cells - Pseudonaja textilis (eastern brown snake)
KEGG pathway ptex05100
Organism: Pseudonaja textilis (eastern brown snake) (Eukaryotes > Animals > Reptiles > Squamata)
Derived from the reference map by orthology, which does not show that the pathway is active here.
Class: Human Diseases > Infectious disease: bacterial

Many pathogenic bacteria can invade phagocytic and non-phagocytic cells and colonize them intracellularly, then become disseminated to other cells. Invasive bacteria induce their own uptake by non-phagocytic host cells (e.g. epithelial cells) using two mechanisms referred to as zipper model and trigger model. Listeria, Staphylococcus, Streptococcus, and Yersinia are examples of bacteria that enter using the zipper model. These bacteria express proteins on their surfaces that interact with cellular receptors, initiating signalling cascades that result in close apposition of the cellular membrane around the entering bacteria. Shigella and Salmonella are the examples of bacteria entering cells using the trigger model. These bacteria use type III secretion systems to inject protein effectors that interact with the actin cytoskeleton.

Interactions and regulation (reference wiring, genes placed by orthology):
* Key: -> activation, -| inhibition, => induced expression, =| repressed expression, --- binding, -+- dissociation, ..> indirect effect, -/- lost interaction, ... state change.
* ARHGAP10 -> ACTG1/ACTB
* CBL/CBLC ubiquitinates MET
* MET phosphorylates GAB1
* GAB1 -> PIK3R2 group (PIK3R2, PIK3R3, PIK3R1, PIK3CB, PIK3CA, PIK3CD); CRKL/CRK/113443596 [CRK]
* PIK3R2 group -> CDC42
* CDC42 -> WASL
* WASL -> ACTR2 group (ACTR2, ACTR3, ACTR3B, ARPC5, ARPC5L, ARPC4, ARPC1A, ARPC1B, ARPC2)
* ACTR2 group -> ACTG1/ACTB
* CRKL/CRK/113443596 [CRK] -> DOCK1
* DOCK1 -> RAC1
* RAC1 -> WASF1/WASF2
* WASF1/WASF2 -> ACTR2 group
* SRC -> CTTN/113452669 [CTTN]; PTK2
* CTTN/113452669 [CTTN] -> DNM1/DNM2
* PTK2 -> BCAR1
* BCAR1 phosphorylates PXN
* PXN -> ACTG1/ACTB
* FN1 -> ITGA5/ITGB1
* ITGA5/ITGB1 -> ILK
* ILK phosphorylates PXN
* ARHGEF26 -> RHOG/113446834 [RHOG]
* RHOG/113446834 [RHOG] -> ELMO1/ELMO2
* ELMO1/ELMO2 -> DOCK1
* RHOC/RHOA/113443339 [RHOA] -> ACTG1/ACTB

Genes:
* PIK3CB (113436835): phosphatidylinositol 4,5-bisphosphate 3-kinase catalytic subunit beta isoform [K00922; EC 2.7.1.153]
* PIK3CA (113439753): phosphatidylinositol 4,5-bisphosphate 3-kinase catalytic subunit alpha isoform [K00922; EC 2.7.1.153]
* PIK3CD (113446168): phosphatidylinositol 4,5-bisphosphate 3-kinase catalytic subunit delta isoform [K00922; EC 2.7.1.153]
* DNM1 (113443912): dynamin 1/3 [K01528; EC 3.6.5.5]
* PIK3R2 (113434955): phosphatidylinositol 3-kinase regulatory subunit beta [K02649]
* PIK3R3 (113440623): phosphoinositide-3-kinase regulatory subunit alpha/beta/delta [K02649]
* PIK3R1 (113447320): phosphatidylinositol 3-kinase regulatory subunit alpha isoform X1 [K02649]
* RAC1 (113438763): ras-related C3 botulinum toxin substrate 1 isoform X1 [K04392]
* CDC42 (113451601): cell division control protein 42 homolog [K04393]
* 113443596: crk-like protein [K04438]
* CRKL (113447037): crk-like protein [K04438]
* CRK (113449997): adapter molecule crk [K04438]
* 113443339: Ras homolog gene family, member A [K04513]
* RHOC (113444262): rho-related GTP-binding protein RhoC [K04513]
* RHOA (113454387): transforming protein RhoA [K04513]
* CLTA (113444131): clathrin light chain A isoform X1 [K04644]
* CLTB (113433868): clathrin light chain B [K04645]
* CLTC (113442509): clathrin heavy chain 1 [K04646]
* CLTCL1 (113446507): clathrin heavy chain 1-like isoform X1 [K04646]
* CBL (113441788): E3 ubiquitin-protein ligase CBL [K04707; EC 2.3.2.27]
* CBLC (113446021): E3 ubiquitin-protein ligase CBL [K04707; EC 2.3.2.27]
* MET (113444350): hepatocyte growth factor receptor [K05099; EC 2.7.10.1]
* CDH1 (113448977): cadherin-1 isoform X1 [K05689]
* CTNNA1 (113442699): catenin alpha [K05691]
* CTNNA3 (113445385): catenin alpha [K05691]
* CTNNA2 (113448299): catenin alpha [K05691]
* ACTG1 (113437014): actin, cytoplasmic 2 [K05692]
* ACTB (113438798): actin, cytoplasmic 1 [K05692]
* SRC (113434410): proto-oncogene tyrosine-protein kinase Src isoform X1 [K05704; EC 2.7.10.2]
* FN1 (113440972): fibronectin isoform X1 [K05717]
* ITGB1 (113442419): integrin beta-1 [K05719]
* PTK2 (113446402): focal adhesion kinase 1 isoform X1 [K05725; EC 2.7.10.2]
* BCAR1 (113445305): breast cancer anti-estrogen resistance 1 [K05726]
* WASF2 (113437494): WAS protein family, member 2 [K05748]
* WASF1 (113455255): WAS protein family, member 1 [K05753]
* ARPC5 (113438064): actin related protein 2/3 complex, subunit 5 [K05754]
* ARPC5L (113443996): actin related protein 2/3 complex, subunit 5 [K05754]
* ARPC4 (113447624): actin related protein 2/3 complex, subunit 4 [K05755]
* ARPC1A (113438792): actin related protein 2/3 complex, subunit 1A/1B [K05757]
* ARPC1B (113438793): actin related protein 2/3 complex, subunit 1A/1B [K05757]
* ARPC2 (113441063): actin related protein 2/3 complex, subunit 2 [K05758]
* PXN (113448059): paxillin [K05760]
* CTTN (113440410): cortactin [K06106]
* 113452669: cortactin [K06106]
* ILK (113450420): integrin-linked protein kinase [K06272; EC 2.7.11.1]
* CAV1 (113444365): caveolin 1 [K06278]
* SHC1 (113446695): SHC-transforming protein 1 [K06279]
* ITGA5 (113444867): integrin alpha-5 [K06484]
* 113446834: Ras homolog gene family, member G [K07863]
* RHOG (113450436): Ras homolog gene family, member G [K07863]
* GAB1 (113434738): GRB2-associated-binding protein 1 isoform X1 [K09593]
* ELMO1 (113437320): engulfment and cell motility protein 1 [K12366]
* 113443403: caveolin 2 [K12958]
* 113443320: caveolin 3 [K12959]
* DOCK1 (113439188): dedicator of cytokinesis protein 1 [K13708]
* MAD2L2 (113450069): mitotic spindle assembly checkpoint protein MAD2B [K13728]
* ARHGAP10 (113434753): Rho GTPase-activating protein 10 [K13736]
* SEPTIN1 (113443627): septin 1 [K13737]
* CD2AP (113441041): CD2-associated protein [K13738]
* ARHGEF26 (113436914): Rho guanine nucleotide exchange factor 26 [K13744]
* SEPTIN9 (113437194): septin 3/9/12 [K16938]
* SEPTIN3 (113438224): septin 3/9/12 [K16938]
* SEPTIN12 (113438657): septin 3/9/12 [K16938]
* SEPTIN8 (113433727): septin 6/8/11 [K16939]
* SEPTIN6 (113437771): septin 6/8/11 [K16939]
* SEPTIN11 (113447173): septin 6/8/11 [K16939]
* SEPTIN2 (113436822): septin 2 [K16942]
* 113446481: septin 2 [K16942]
* ACTR2 (113444192): actin-related protein 2 [K17260]
* SHC2 (113434988): SHC-transforming protein 2 [K17447]
* SHC3 (113438512): SHC-transforming protein 3 [K17448]
* SHC4 (113442312): SHC-transforming protein 4 [K17449]
* ACTR3 (113445482): actin-related protein 3 [K18584]
* ACTR3B (113449006): actin-related protein 3 [K18584]
* ELMO2 (113450562): engulfment and cell motility protein 2 [K18985]
* DNM2 (113446888): dynamin 2 [K23484; EC 3.6.5.5]
* WASL (113445099): neural Wiskott-Aldrich syndrome protein [K23612]
